AGORA2 Neisseria subflava NJ9703: Propanoate metabolism
Organism: Neisseria subflava NJ9703
13 reactions and 15 genes.
Reactions are grouped by the subsystem they have in other AGORA2 strains.

- 2-Hydroxybutyrate + NAD+ <-> 2-Oxobutanoate + H+ + NADH in the cytoplasm. 2-Hydroxybutyrate:NAD+ Oxidoreductase (EC 1.1.1.27), encoded by g.2187.peg.723.
- 2-Oxobutanoate + CoA -> Formate + Propanoyl-CoA in the cytoplasm. 2-Oxobutanoate formate lyase (EC 2.3.1.54), encoded by g.2187.peg.735.
- H2O + Oxaloacetate + Propanoyl-CoA -> 2-methylcitrate(3-) + CoA + H+ in the cytoplasm. 2-Methylcitrate Synthase (EC 2.3.3.5), encoded by g.2187.peg.457.
- 2-methylcitrate(3-) -> (Z)-but-2-ene-1,2,3-tricarboxylate + H2O in the cytoplasm. 2-methylcitrate dehydratase (EC 4.2.1.79), encoded by g.2187.peg.802.
- (Z)-but-2-ene-1,2,3-tricarboxylate + H2O <-> (2S,3R)-3-hydroxybutane-1,2,3-tricarboxylate in the cytoplasm. 2-Methylisocitrate Dehydratase (EC 4.2.1.99), encoded by g.2187.peg.1054.
- (2S,3R)-3-hydroxybutane-1,2,3-tricarboxylate <-> Pyruvate + Succinate in the cytoplasm. methylisocitrate lyase (EC 4.1.3.30), encoded by g.2187.peg.622.
- Malonyl-CoA + Pyruvate <-> Acetyl-CoA + Oxaloacetate in the cytoplasm. Malonyl CoA pyruvate carboxytransferase, encoded by g.2187.peg.999.
- (S)-methylmalonyl-CoA(5-) + Pyruvate <-> Oxaloacetate + Propanoyl-CoA in the cytoplasm. S 2 Methyl 3 oxopropanoyl CoA pyruvate carboxyltransferase, encoded by g.2187.peg.999.
- phosphate + Propanoyl-CoA -> CoA + Propanoyl phosphate in the cytoplasm. Phosphate acetyltransferase (EC 2.3.1.8), encoded by g.2187.peg.1215.
- ADP + Propanoyl phosphate <-> ATP + Propionate in the cytoplasm. Propionate kinase (EC 2.7.2.1), encoded by g.2187.peg.1449 or g.2187.peg.135.
- Acetoacetate + ATP + CoA -> Acetoacetyl-CoA + AMP + Diphosphate in the cytoplasm. Acetoacetyl Coenzyme A:Acetate Coa-Transferase (EC 6.2.1.16), encoded by unknown gene and (g.2187.peg.1252 or g.2187.peg.1190).
- H2O + (S)-methylmalonyl-CoA(5-) <-> Methylmalonate + CoA + H+ in the cytoplasm. (S)-Methylmalonyl-CoA hydrolase, encoded by g.2187.peg.764 or g.2187.peg.1542.
- CoA + 3-oxopropanoate + NADP+ <-> H+ + Malonyl-CoA + NADPH in the cytoplasm. 3-Oxopropanoate:NADP+ oxidoreductase (decarboxylating, CoA-acetylating), encoded by g.2187.peg.1836.

Genes: g.2187.peg.723, g.2187.peg.1252, g.2187.peg.1190, g.2187.peg.999, g.2187.peg.802, g.2187.peg.622, g.2187.peg.457, g.2187.peg.1054, g.2187.peg.764, g.2187.peg.1542, g.2187.peg.1836, g.2187.peg.735, g.2187.peg.1449, g.2187.peg.135, g.2187.peg.1215